Protein translocation > endoplasmic reticulum > co-translational insertion system > SRP (signal recognition particle) complex > component SRP9
Fragaria vesca, MapMan bin assignment (PLAZA 5.0)

Identifier: 23.3.1.1.3
Parent bin: Protein translocation > endoplasmic reticulum > co-translational insertion system > SRP (signal recognition particle) complex

Genes assigned to this bin (1):
- FvH4_2g22310
